Organism: Vaccinium macrocarpon
Source: MapMan bin assignment (PLAZA 5.0)

Genes assigned to this bin (2):
- vmacro23174
- vmacro02411

MapMan bin: Lipid metabolism > lipid degradation > phospholipase activities > phospholipase A1 activities > phosphatidylglycerol lipase (PLIP1)
Identifier: 5.7.2.1.3
Parent bin: Lipid metabolism > lipid degradation > phospholipase activities > phospholipase A1 activities
